DUMP biosynthesis in Tractidigestivibacter scatoligenes

Class: Pyrimidine metabolism. Proteins placed by automatic annotation (unreviewed entries).

Sub-pathway: dUMP from dCTP (dUTP route)
Step 2 of 2: dUTP diphosphatase (EC 3.6.1.23). Genes: dut (AUL39_04780, A0A117J462)
  dUTP + H2O = dUMP + diphosphate + H(+) [RHEA:10248]
